# Ribosome biogenesis in eukaryotes - Nocardia huaxiensis
KEGG pathway nhu03008
Organism: Nocardia huaxiensis (Prokaryotes > Bacteria > Actinomycetota > Nocardia)
The steps and any description are KEGG's general ones. This genome's genes are matched to them by orthology.
Class: Genetic Information Processing > Translation

[Genes]
* H0264_32820: ribonuclease III [K03685; EC 3.1.26.3]
* orn (H0264_35460): oligoribonuclease [K13288; EC 3.1.-.-]
